4-aminobutanoate degradation in Lasius niger

Class: Amino-acid degradation. Proteins placed by automatic annotation (unreviewed entries).

Member: succinate-semialdehyde dehydrogenase (NAD(+)) (EC 1.2.1.24); succinate-semialdehyde dehydrogenase [NAD(P)(+)] (EC 1.2.1.16). Genes: RF55_20682 (A0A0J7JYM7), RF55_9988 (A0A0J7KJ48)
  succinate semialdehyde + NAD(+) + H2O = succinate + NADH + 2 H(+) [RHEA:13217]
